# Protein modification > phosphorylation > AGC protein kinase superfamily > protein kinase (AGC-VII/NDR)

Organism: Zoysia japonica ssp. nagirizaki
Source: MapMan bin assignment (PLAZA 5.0)

Genes assigned to this bin (2):
- Zjn_sc00016.1.g03050.1.sm.mkhc
- Zjn_sc00011.1.g06850.1.sm.mkhc

Identifier: 18.4.6.4
Parent bin: Protein modification > phosphorylation > AGC protein kinase superfamily
